Organism: Oncorhynchus mykiss. Proteins placed by automatic annotation (unreviewed entries).

Sub-pathway: pyridoxine 5'-phosphate from D-erythrose 4-phosphate
Step 3 of 5: phosphoserine transaminase (EC 2.6.1.52). Genes: psat1 (A0A8C7NFZ5)
  4-(phosphooxy)-L-threonine + 2-oxoglutarate = (R)-3-hydroxy-2-oxo-4-phosphooxybutanoate + L-glutamate [RHEA:16573]
  O-phospho-L-serine + 2-oxoglutarate = 3-phosphooxypyruvate + L-glutamate [RHEA:14329]

Pathway: pyridoxine 5'-phosphate biosynthesis (cofactor biosynthesis) in Oncorhynchus mykiss.
